Organism: Zobellia galactanivorans. Proteins placed by automatic annotation (unreviewed entries).

Sub-pathway: glycine from L-threonine
Step 2 of 2: glycine C-acetyltransferase (EC 2.3.1.29). Genes: kblA1 (zobellia_3008, G0KZS6), kblA2 (zobellia_1581, G0L4D1)
  glycine + acetyl-CoA = (2S)-2-amino-3-oxobutanoate + CoA [RHEA:20736]

Pathway: L-threonine degradation via oxydo-reductase pathway (amino-acid degradation) in Zobellia galactanivorans.
